A KEGG organism pathway
Organism: Thermoplasma volcanium (Prokaryotes > Archaea > Thermoplasmatota > Thermoplasma)
The steps and any description are KEGG's general ones. This genome's genes are matched to them by orthology.

Genes
TVG0487282: K+-transporting ATPase A chain [K01546]
TVG0489285: K+-transporting ATPase B chain [K01547; EC 7.2.2.6]
TVG0489908: K+-transporting ATPase C chain [K01548]
TVG0785282: malate oxidoreductase [K00027; EC 1.1.1.38]
TVG1469397: hypothetical protein [K08177]
TVG1571797: glutamine synthetase [K01915; EC 6.3.1.2]
TVG0067506: lipid transfer protein [K00626; EC 2.3.1.9]
TVG0142182: lipid transfer protein [K00626; EC 2.3.1.9]
TVG0643747: acetyl-CoA acetyltransferase [K00626; EC 2.3.1.9]
TVG1323003: nonspecific lipid-transfer protein [K00626; EC 2.3.1.9]
TVG0081827: cytochrome d oxidase [K00425; EC 7.1.1.7]
TVG0749124: cytochrome d ubiquinol oxidase subunit I [K00425; EC 7.1.1.7]
TVG0750122: unknown product [K00426; EC 7.1.1.7]

Name of this pathway: Two-component system - Thermoplasma volcanium
KEGG pathway tvo02020
Class: Environmental Information Processing > Signal transduction

Two-component signal transduction systems enable bacteria to sense, respond, and adapt to changes in their environment or in their intracellular state. Each two-component system consists of a sensor protein-histidine kinase (HK) and a response regulator (RR). In the prototypical two-component pathway, the sensor HK phosphorylates its own conserved His residue in response to a signal(s) in the environment. Subsequently, the phosphoryl group of HK is transferred onto a specific Asp residue on the RR. The activated RR can then effect changes in cellular physiology, often by regulating gene expression. Two-component pathways thus often enable cells to sense and respond to stimuli by inducing changes in transcription.
